Glycolysis in Polaribacter irgensii 23-P

Class: Carbohydrate degradation. Proteins placed by automatic annotation (unreviewed entries).

Sub-pathway: D-glyceraldehyde 3-phosphate and glycerone phosphate from D-glucose
Step 2 of 4: glucose-6-phosphate isomerase (EC 5.3.1.9). Genes: pgi (PI23P_04837, A4BXV4)
  alpha-D-glucose 6-phosphate = beta-D-fructose 6-phosphate [RHEA:11816]
Step 3 of 4: 6-phosphofructokinase (EC 2.7.1.11). Genes: pfkA (PI23P_00360, A4C2T8)
  beta-D-fructose 6-phosphate + ATP = beta-D-fructose 1,6-bisphosphate + ADP + H(+) [RHEA:16109]
Step 4 of 4: fructose-bisphosphate aldolase (EC 4.1.2.13). Genes: PI23P_05737 (A4BYD4)
  beta-D-fructose 1,6-bisphosphate = D-glyceraldehyde 3-phosphate + dihydroxyacetone phosphate [RHEA:14729]

Sub-pathway: D-glyceraldehyde 3-phosphate from glycerone phosphate
Step 1 of 1: triose-phosphate isomerase (EC 5.3.1.1). Genes: tpiA (PI23P_06251, A4C349)
  D-glyceraldehyde 3-phosphate = dihydroxyacetone phosphate [RHEA:18585]

Sub-pathway: pyruvate from D-glyceraldehyde 3-phosphate
Step 2 of 5: phosphoglycerate kinase (EC 2.7.2.3). Genes: pgk (PI23P_04902, A4BXW7)
  (2R)-3-phosphoglycerate + ATP = (2R)-3-phospho-glyceroyl phosphate + ADP [RHEA:14801]
Step 3 of 5: phosphoglycerate mutase (2,3-diphosphoglycerate-dependent) (EC 5.4.2.11); phosphoglycerate mutase (2,3-diphosphoglycerate-independent) (EC 5.4.2.12). Genes: gpmI (PI23P_05847, A4BYF6)
  (2R)-2-phosphoglycerate = (2R)-3-phosphoglycerate [RHEA:15901]
Step 4 of 5: phosphopyruvate hydratase (EC 4.2.1.11). Genes: eno (PI23P_00475, A4C2W1)
  (2R)-2-phosphoglycerate = phosphoenolpyruvate + H2O [RHEA:10164]
Step 5 of 5: pyruvate kinase (EC 2.7.1.40). Genes: PI23P_03097 (A4BWV6)
  pyruvate + ATP = phosphoenolpyruvate + ADP + H(+) [RHEA:18157]
